MapMan bin: RNA processing > RNA 3'-end processing > mRNA polyadenylation > Cleavage and Polyadenylation Specificity Factor (CPSF) complex > component CPSF30/Yth1
Species: Brassica napus
Database: MapMan bin assignment (PLAZA 5.0)
Identifier: 16.3.1.2.5
Parent bin: RNA processing > RNA 3'-end processing > mRNA polyadenylation > Cleavage and Polyadenylation Specificity Factor (CPSF) complex

Genes assigned to this bin (4):
- A07p09930
- A08p24440
- C03p76770
- C07p15130
